One subsystem of Chlorella Ohadii GEM (fayazsoleymani/c_ohadii_GEM), a genome-scale metabolic model of Chlorella ohadii: 3 reactions and 6 genes.

1. 2,3-dihydroxy-3-methylvalerate hydro-lyase;dihydroxy-acid dehydratase;(R)-2,3-dihydroxy-3-methylpentanoate dehydratase, EC 4.2.1.9
   (R)-2,3-dihydroxy-3-methylpentanoate → H2O + (S)-3-methyl-2-oxopentanoate  (chloroplast)
   Genes: KAI7844047.1

2. L-isoleucine:2-oxoglutarate aminotransferase;branched-chain-amino-acid aminotransferase;isoleucine transaminase, EC 2.6.1.42
   (S)-3-methyl-2-oxopentanoate + L-glutamate → 2-oxoglutarate + L-isoleucine  (cytoplasm)
   Genes: KAI7843526.1 or KAI7837354.1

3. pyruvate:2-oxobutanoate acetaldehydetransferase (decarboxylating);acetohydroxybutanoate synthase;(S)-2-aceto-2-hydroxybutanoate synthase, EC 2.2.1.6
   H+ + pyruvate + 2-oxobutanoate → (S)-2-aceto-2-hydroxybutanoate + CO2  (chloroplast)
   Genes: KAI7837666.1 and KAI7837667.1 and KAI7844557.1 Closed in the default model.

Subsystem: L-isoleucine biosynthesis IV